Lipoprotein biosynthesis (N-acyl transfer) in Pseudomonas moorei

Class: Protein modification. Proteins placed by automatic annotation (unreviewed entries).

Member: apolipoprotein N-acyltransferase (EC 2.3.1.269). Genes: lnt (SAMN04490195_4771, A0A1H1I1N8)
  N-terminal S-1,2-diacyl-sn-glyceryl-L-cysteinyl-[lipoprotein] + a glycerophospholipid = N-acyl-S-1,2-diacyl-sn-glyceryl-L-cysteinyl-[lipoprotein] + a 2-acyl-sn-glycero-3-phospholipid + H(+) [RHEA:48228]
